EMBL GEMs Candidatus Vesicomyosocius okutanii HA: Oxidative Phosphorylation
Organism: Candidatus Vesicomyosocius okutanii HA
9 reactions and 15 genes.
The model file names no subsystems; reactions are grouped by the subsystem or pathway that their identifiers have in BiGG, VMH, KEGG or MetaCyc, so a group may be only a fragment of its pathway.

1. ATP synthase (four protons for one ATP) (periplasm), EC 3.6.3.14
   ADP [cytosol] + Phosphate [cytosol] + 4 H+ [periplasm] => ATP [cytosol] + 3 H+ [cytosol] + H2O [cytosol]

2. NADH dehydrogenase (ubiquinone-8 )
   H+ + NADH + Ubiquinone-8 => NAD+ + Ubiquinol-8  (cytosol)
   Genes: WP_011930321.1

3. Nitrate reductase (Ubiquinol-8)
   2 H+ [cytosol] + Nitrate [cytosol] + Ubiquinol-8 [cytosol] => H2O [cytosol] + Nitrite [cytosol] + Ubiquinone-8 [cytosol] + 2 H+ [extracellular space]
   Genes: WP_011930029.1 and WP_011930030.1 and WP_011930031.1 and WP_011930032.1

4. Nitrate reductase (Ubiquinol-8) (periplasm)
   2 H+ [cytosol] + Nitrate [cytosol] + Ubiquinol-8 [cytosol] => H2O [cytosol] + Nitrite [cytosol] + Ubiquinone-8 [cytosol] + 2 H+ [periplasm]
   Genes: WP_011930029.1 and WP_011930030.1 and WP_011930031.1 and WP_011930032.1

5. Nitrate reductase (Menaquinol-8)
   2 H+ [cytosol] + Menaquinol 8 [cytosol] + Nitrate [cytosol] => H2O [cytosol] + Menaquinone 8 [cytosol] + Nitrite [cytosol] + 2 H+ [extracellular space]
   Genes: WP_011930029.1 and WP_011930030.1 and WP_011930031.1 and WP_011930032.1

6. Nitrate reductase (Menaquinol-8) (periplasm)
   2 H+ [cytosol] + Menaquinol 8 [cytosol] + Nitrate [cytosol] => H2O [cytosol] + Menaquinone 8 [cytosol] + Nitrite [cytosol] + 2 H+ [periplasm]
   Genes: WP_011930029.1 and WP_011930030.1 and WP_011930031.1 and WP_011930032.1

7. Thioredoxin reductase (NADPH), EC 1.8.1.9
   H+ + NADPH + Oxidized thioredoxin => NADP+ + Reduced thioredoxin  (cytosol)
   Genes: WP_011929456.1 or WP_011930280.1 or (WP_011929456.1 and WP_011929828.1) or (WP_011929456.1 and WP_011930280.1)

8. CYO1b
   0.5 O2 + 2 Ferrocytochrome c C42H53FeN8O6S2 => H2O + 2 Ferricytochrome c  (cytosol)
   Genes: WP_011929443.1 and WP_011929444.1 and WP_011929445.1 and WP_011929446.1

9. CYO1 KT
   2 H+ [cytosol] + Ubiquinol-8 [cytosol] + 2 Ferricytochrome c [cytosol] => Ubiquinone-8 [cytosol] + 2 H+ [periplasm] + 2 Ferrocytochrome c C42H53FeN8O6S2 [cytosol]
   Genes: WP_011929419.1 and WP_011929420.1 and WP_011929421.1

Genes: WP_011929443.1, WP_011929444.1, WP_011929445.1, WP_011929446.1, WP_011929419.1, WP_011929420.1, WP_011929421.1, WP_011930321.1, WP_011930029.1, WP_011930030.1, WP_011930031.1, WP_011930032.1, WP_011929456.1, WP_011930280.1, WP_011929828.1